L-lysine biosynthesis via DAP pathway in Halopseudomonas xinjiangensis

Class: Amino-acid biosynthesis. Proteins placed by automatic annotation (unreviewed entries).

Sub-pathway: (S)-tetrahydrodipicolinate from L-aspartate
Step 1 of 4: aspartate kinase (EC 2.7.2.4). Genes: SAMN05216421_1980 (A0A1H1U7L2)
  L-aspartate + ATP = 4-phospho-L-aspartate + ADP [RHEA:23776]
Step 2 of 4: aspartate-semialdehyde dehydrogenase (EC 1.2.1.11). Genes: asd (SAMN05216421_0982, A0A1H1PT06)
  L-aspartate 4-semialdehyde + phosphate + NADP(+) = 4-phospho-L-aspartate + NADPH + H(+) [RHEA:24284]
Step 3 of 4: 4-hydroxy-tetrahydrodipicolinate synthase (EC 4.3.3.7). Genes: dapA (SAMN05216421_2032, A0A1H1UEE9)
  L-aspartate 4-semialdehyde + pyruvate = (2S,4S)-4-hydroxy-2,3,4,5-tetrahydrodipicolinate + H2O + H(+) [RHEA:34171]
Step 4 of 4: 4-hydroxy-tetrahydrodipicolinate reductase (EC 1.17.1.8). Genes: dapB (SAMN05216421_2531, A0A1H1WDH6)
  (S)-2,3,4,5-tetrahydrodipicolinate + NAD(+) + H2O = (2S,4S)-4-hydroxy-2,3,4,5-tetrahydrodipicolinate + NADH + H(+) [RHEA:35323]
  (S)-2,3,4,5-tetrahydrodipicolinate + NADP(+) + H2O = (2S,4S)-4-hydroxy-2,3,4,5-tetrahydrodipicolinate + NADPH + H(+) [RHEA:35331]

Sub-pathway: LL-2,6-diaminopimelate from (S)-tetrahydrodipicolinate (succinylase route)
Step 1 of 3: 2,3,4,5-tetrahydropyridine-2,6-dicarboxylate N-succinyltransferase (EC 2.3.1.117). Genes: dapD (SAMN05216421_2195, A0A1H1V285)
  (S)-2,3,4,5-tetrahydrodipicolinate + succinyl-CoA + H2O = (S)-2-succinylamino-6-oxoheptanedioate + CoA [RHEA:17325]
Step 3 of 3: succinyl-diaminopimelate desuccinylase (EC 3.5.1.18). Genes: dapE (SAMN05216421_2198, A0A1H1V352)
  N-succinyl-(2S,6S)-2,6-diaminopimelate + H2O = (2S,6S)-2,6-diaminopimelate + succinate [RHEA:22608]

Sub-pathway: DL-2,6-diaminopimelate from LL-2,6-diaminopimelate
Step 1 of 1: diaminopimelate epimerase (EC 5.1.1.7). Genes: dapF (SAMN05216421_3108, A0A1H1YBG3)
  (2S,6S)-2,6-diaminopimelate = meso-2,6-diaminopimelate [RHEA:15393]

Sub-pathway: L-lysine from DL-2,6-diaminopimelate
Step 1 of 1: diaminopimelate decarboxylase (EC 4.1.1.20). Genes: lysA (SAMN05216421_3109, A0A1H1YBX3)
  meso-2,6-diaminopimelate + H(+) = L-lysine + CO2 [RHEA:15101]
